L-leucine biosynthesis in Cereibacter changlensis JA139

Class: Amino-acid biosynthesis. Proteins placed by automatic annotation (unreviewed entries).

Sub-pathway: L-leucine from 3-methyl-2-oxobutanoate
Step 1 of 4: 2-isopropylmalate synthase (EC 2.3.3.13). Genes: leuA (C5F48_02870, A0A2T4JZE9)
  3-methyl-2-oxobutanoate + acetyl-CoA + H2O = (2S)-2-isopropylmalate + CoA + H(+) [RHEA:21524]
Step 2 of 4: 3-isopropylmalate dehydratase (EC 4.2.1.33). Genes: leuD (C5F48_18760, A0A2T4JQK6), leuC (C5F48_18755, A0A2T4JQY1)
  (2R,3S)-3-isopropylmalate = (2S)-2-isopropylmalate [RHEA:32287]
Step 3 of 4: 3-isopropylmalate dehydrogenase (EC 1.1.1.85). Genes: leuB (C5F48_18775, A0A2T4JQL4)
  (2R,3S)-3-isopropylmalate + NAD(+) = 4-methyl-2-oxopentanoate + CO2 + NADH [RHEA:32271]
Step 4 of 4: branched-chain-amino-acid transaminase (EC 2.6.1.42). Genes: ilvE (C5F48_00175, A0A2T4K0N4)
  L-leucine + 2-oxoglutarate = 4-methyl-2-oxopentanoate + L-glutamate [RHEA:18321]
  L-isoleucine + 2-oxoglutarate = (S)-3-methyl-2-oxopentanoate + L-glutamate [RHEA:24801]
  L-valine + 2-oxoglutarate = 3-methyl-2-oxobutanoate + L-glutamate [RHEA:24813]
